# Fatty acid degradation - Arthrobacter citreus
KEGG pathway acit00071
Organism: Arthrobacter citreus (Prokaryotes > Bacteria > Actinomycetota > Arthrobacter)
Genes are placed on KEGG's reference pathway by orthology. The organism may not use every step.
Class: Metabolism > Lipid metabolism

[beta-Oxidation (module M00087, complete in this genome)]
1) Palmitoyl-CoA => trans-Hexadec-2-enoyl-CoA. Palmitoyl-CoA + FAD <=> trans-Hexadec-2-enoyl-CoA + FADH2 (R01279, EC 1.3.8.7). Catalysed by acyl-CoA dehydrogenase: HPK19_06810, HPK19_07150, HPK19_07190, HPK19_11670.
2) trans-Hexadec-2-enoyl-CoA <=> (S)-3-Hydroxyhexadecanoyl-CoA. (S)-3-Hydroxyhexadecanoyl-CoA <=> trans-Hexadec-2-enoyl-CoA + H2O (R04738, EC 4.2.1.17). Catalysed by enoyl-CoA hydratase: HPK19_23110.
3) (S)-3-Hydroxyhexadecanoyl-CoA <=> 3-Oxopalmitoyl-CoA. (S)-3-Hydroxyhexadecanoyl-CoA + NAD+ <=> 3-Oxopalmitoyl-CoA + NADH + H+ (R04737, EC 1.1.1.35). Catalysed by 3-hydroxyacyl-CoA dehydrogenase: HPK19_15275.
4) 3-Oxopalmitoyl-CoA <=> Tetradecanoyl-CoA + Acetyl-CoA. Tetradecanoyl-CoA + Acetyl-CoA <=> CoA + 3-Oxopalmitoyl-CoA (R03991, EC 2.3.1.16). Catalysed by acetyl-CoA acyltransferase: HPK19_06805, HPK19_15270.
5) Tetradecanoyl-CoA => trans-Tetradec-2-enoyl-CoA. Tetradecanoyl-CoA + FAD <=> trans-Tetradec-2-enoyl-CoA + FADH2 (R03990, EC 1.3.8.7). Catalysed by acyl-CoA dehydrogenase: HPK19_06810, HPK19_07150, HPK19_07190, HPK19_11670.
6) trans-Tetradec-2-enoyl-CoA <=> (S)-3-Hydroxytetradecanoyl-CoA. (S)-3-Hydroxytetradecanoyl-CoA <=> trans-Tetradec-2-enoyl-CoA + H2O (R04740, EC 4.2.1.17). Catalysed by enoyl-CoA hydratase: HPK19_23110.
7) (S)-3-Hydroxytetradecanoyl-CoA <=> 3-Oxotetradecanoyl-CoA. (S)-3-Hydroxytetradecanoyl-CoA + NAD+ <=> 3-Oxotetradecanoyl-CoA + NADH (R04739, EC 1.1.1.35). Catalysed by 3-hydroxyacyl-CoA dehydrogenase: HPK19_15275.
8) 3-Oxotetradecanoyl-CoA <=> Lauroyl-CoA + Acetyl-CoA. Lauroyl-CoA + Acetyl-CoA <=> CoA + 3-Oxotetradecanoyl-CoA (R03858, EC 2.3.1.16). Catalysed by acetyl-CoA acyltransferase: HPK19_06805, HPK19_15270.
9) Lauroyl-CoA => 2-trans-Dodecenoyl-CoA. Lauroyl-CoA + FAD <=> 2-trans-Dodecenoyl-CoA + FADH2 (R03857, EC 1.3.8.7). Catalysed by acyl-CoA dehydrogenase: HPK19_06810, HPK19_07150, HPK19_07190, HPK19_11670.
10) 2-trans-Dodecenoyl-CoA <=> (S)-3-Hydroxydodecanoyl-CoA. (S)-3-Hydroxydodecanoyl-CoA <=> 2-trans-Dodecenoyl-CoA + H2O (R04170, EC 4.2.1.17). Catalysed by enoyl-CoA hydratase: HPK19_23110.
11) (S)-3-Hydroxydodecanoyl-CoA <=> 3-Oxododecanoyl-CoA. (S)-3-Hydroxydodecanoyl-CoA + NAD+ <=> 3-Oxododecanoyl-CoA + NADH + H+ (R04741, EC 1.1.1.35). Catalysed by 3-hydroxyacyl-CoA dehydrogenase: HPK19_15275.
12) 3-Oxododecanoyl-CoA <=> Decanoyl-CoA + Acetyl-CoA. Decanoyl-CoA + Acetyl-CoA <=> CoA + 3-Oxododecanoyl-CoA (R04742, EC 2.3.1.16). Catalysed by acetyl-CoA acyltransferase: HPK19_06805, HPK19_15270.
13) Decanoyl-CoA => trans-Dec-2-enoyl-CoA. Decanoyl-CoA + FAD <=> trans-Dec-2-enoyl-CoA + FADH2 (R04754, EC 1.3.8.7). Catalysed by acyl-CoA dehydrogenase: HPK19_06810, HPK19_07150, HPK19_07190, HPK19_11670.
14) trans-Dec-2-enoyl-CoA <=> (S)-Hydroxydecanoyl-CoA. (S)-Hydroxydecanoyl-CoA <=> trans-Dec-2-enoyl-CoA + H2O (R04744, EC 4.2.1.17). Catalysed by enoyl-CoA hydratase: HPK19_23110.
15) (S)-Hydroxydecanoyl-CoA <=> 3-Oxodecanoyl-CoA. (S)-Hydroxydecanoyl-CoA + NAD+ <=> 3-Oxodecanoyl-CoA + NADH + H+ (R04743, EC 1.1.1.35). Catalysed by 3-hydroxyacyl-CoA dehydrogenase: HPK19_15275.
16) 3-Oxodecanoyl-CoA <=> Octanoyl-CoA + Acetyl-CoA. Octanoyl-CoA + Acetyl-CoA <=> CoA + 3-Oxodecanoyl-CoA (R03778, EC 2.3.1.16). Catalysed by acetyl-CoA acyltransferase: HPK19_06805, HPK19_15270.
17) Octanoyl-CoA => trans-Oct-2-enoyl-CoA. Octanoyl-CoA + FAD <=> trans-Oct-2-enoyl-CoA + FADH2 (R03777, EC 1.3.8.7). Catalysed by acyl-CoA dehydrogenase: HPK19_06810, HPK19_07150, HPK19_07190, HPK19_11670.
18) trans-Oct-2-enoyl-CoA <=> (S)-3-Hydroxyoctanoyl-CoA. (S)-3-Hydroxyoctanoyl-CoA <=> trans-Oct-2-enoyl-CoA + H2O (R04746, EC 4.2.1.17). Catalysed by enoyl-CoA hydratase: HPK19_23110.
19) (S)-3-Hydroxyoctanoyl-CoA <=> 3-Oxooctanoyl-CoA. (S)-3-Hydroxyoctanoyl-CoA + NAD+ <=> 3-Oxooctanoyl-CoA + NADH + H+ (R04745, EC 1.1.1.35). Catalysed by 3-hydroxyacyl-CoA dehydrogenase: HPK19_15275.
20) 3-Oxooctanoyl-CoA <=> Hexanoyl-CoA + Acetyl-CoA. Hexanoyl-CoA + Acetyl-CoA <=> CoA + 3-Oxooctanoyl-CoA (R04747, EC 2.3.1.16). Catalysed by acetyl-CoA acyltransferase: HPK19_06805, HPK19_15270.
21) Hexanoyl-CoA => trans-Hex-2-enoyl-CoA. Hexanoyl-CoA + FAD <=> trans-Hex-2-enoyl-CoA + FADH2 (R04751, EC 1.3.8.1, 1.3.8.7). Catalysed by butyryl-CoA dehydrogenase: HPK19_17135; acyl-CoA dehydrogenase: HPK19_06810, HPK19_07150, HPK19_07190, HPK19_11670.
22) trans-Hex-2-enoyl-CoA <=> (S)-Hydroxyhexanoyl-CoA. Reaction R04749. No gene is listed for this step.
23) (S)-Hydroxyhexanoyl-CoA <=> 3-Oxohexanoyl-CoA. (S)-Hydroxyhexanoyl-CoA + NAD+ <=> 3-Oxohexanoyl-CoA + NADH + H+ (R04748, EC 1.1.1.35). Catalysed by 3-hydroxyacyl-CoA dehydrogenase: HPK19_15275.
24) 3-Oxohexanoyl-CoA <=> Butanoyl-CoA + Acetyl-CoA. Acetyl-CoA + Butanoyl-CoA <=> CoA + 3-Oxohexanoyl-CoA (R01177, EC 2.3.1.16, 2.3.1.9). Catalysed by acetyl-CoA C-acetyltransferase: HPK19_05995, HPK19_11620, HPK19_12510, HPK19_17140; acetyl-CoA acyltransferase: HPK19_06805, HPK19_15270.
25) Butanoyl-CoA => Crotonoyl-CoA. Butanoyl-CoA + FAD <=> FADH2 + Crotonoyl-CoA (R01175, EC 1.3.8.1, 1.3.8.7). Catalysed by butyryl-CoA dehydrogenase: HPK19_17135; acyl-CoA dehydrogenase: HPK19_06810, HPK19_07150, HPK19_07190, HPK19_11670.
26) Crotonoyl-CoA <=> (S)-3-Hydroxybutanoyl-CoA. (S)-3-Hydroxybutanoyl-CoA <=> Crotonoyl-CoA + H2O (R03026, EC 4.2.1.17). Catalysed by enoyl-CoA hydratase: HPK19_23110.
27) (S)-3-Hydroxybutanoyl-CoA <=> Acetoacetyl-CoA. (S)-3-Hydroxybutanoyl-CoA + NAD+ <=> Acetoacetyl-CoA + NADH + H+ (R01975, EC 1.1.1.35). Catalysed by 3-hydroxyacyl-CoA dehydrogenase: HPK19_15275.
28) Acetoacetyl-CoA <=> Acetyl-CoA. 2 Acetyl-CoA <=> CoA + Acetoacetyl-CoA (R00238, EC 2.3.1.16, 2.3.1.9). Catalysed by acetyl-CoA C-acetyltransferase: HPK19_05995, HPK19_11620, HPK19_12510, HPK19_17140; acetyl-CoA acyltransferase: HPK19_06805, HPK19_15270.

[Further reactions]
- Hexadecanoic acid <=> Palmitoyl-CoA. ATP + Hexadecanoic acid + CoA <=> AMP + Palmitoyl-CoA + Diphosphate (R01280, EC 6.2.1.3). Catalysed by long-chain-fatty-acid---CoA ligase: HPK19_06750, HPK19_07180, HPK19_11660, HPK19_12300, HPK19_23100.
- Primary alcohol <=> Aldehyde. Primary alcohol + NAD+ <=> Aldehyde + NADH + H+ (R00623, EC 1.1.1.1). Catalysed by S-(hydroxymethyl)glutathione dehydrogenase / alcohol dehydrogenase: HPK19_14090; acetaldehyde dehydrogenase / alcohol dehydrogenase: adhE (HPK19_10765).
- Aldehyde <=> Fatty acid. Aldehyde + NAD+ + H2O <=> Fatty acid + NADH + H+ (R00631, EC 1.2.1.3). Catalysed by aldehyde dehydrogenase (NAD+): HPK19_10805, HPK19_14095.

[Modules complete in this genome]
- beta-Oxidation, acyl-CoA synthesis (M00086)
- beta-Oxidation (M00087)
